EMBL GEMs Microterricola viridarii ERGS5 02: Glycine and Serine Metabolism
Organism: Microterricola viridarii ERGS5 02
9 reactions and 12 genes.
The model file names no subsystems; reactions are grouped by the subsystem or pathway that their identifiers have in BiGG, VMH, KEGG or MetaCyc, so a group may be only a fragment of its pathway.

1. D-serine dehydrogenase (DSERDHr)
   NADP+ + D-Serine ⇌ 2-Aminomalonate semialdehyde + H+ + NADPH  (cytosol)
   Genes: WP_067226292.1

2. L-serine dehydrogenase (LSERDHr), EC 1.1.1.276
   NADP+ + L-Serine ⇌ 2-Aminomalonate semialdehyde + H+ + NADPH  (cytosol)
   Genes: WP_067226292.1

3. Glycerate kinase (GLYCK2), EC 2.7.1.31
   ATP + (R)-Glycerate → D-Glycerate 2-phosphate + ADP + H+  (cytosol)
   Genes: WP_067230426.1

4. Phosphoglycerate dehydrogenase (PGCD), EC 1.1.1.95
   3-Phospho-D-glycerate + NAD+ → 3-Phosphohydroxypyruvate + H+ + NADH  (cytosol)
   Genes: WP_067226788.1 or WP_067230264.1 or WP_082716826.1 or WP_082717207.1

5. Phosphoserine transaminase (PSERT), EC 2.6.1.52
   3-Phosphohydroxypyruvate + L-Glutamate → 2-Oxoglutarate + O-Phospho-L-serine  (cytosol)
   Genes: WP_067228781.1

6. Phosphoserine phosphatase (L-serine) (PSP_L), EC 3.1.3.3
   H2O + O-Phospho-L-serine → Phosphate + L-Serine  (cytosol)
   Genes: WP_067227159.1

7. Glycine hydroxymethyltransferase, reversible (GHMT2r), EC 2.1.2.1
   L-Serine + 5,6,7,8-Tetrahydrofolate ⇌ Glycine + H2O + 5,10-Methylenetetrahydrofolate  (cytosol)
   Genes: WP_067225838.1

8. L-serine deaminase (SERD_L), EC 4.3.1.19
   L-Serine → Ammonium + Pyruvate  (cytosol)
   Genes: WP_067228269.1 or WP_067228443.1

9. L-threonine dehydrogenase (THRD), EC 1.1.1.103
   NAD+ + L-Threonine → L-2-Amino-3-oxobutanoate + H+ + NADH  (cytosol)
   Genes: WP_067229469.1

Genes: WP_067226292.1, WP_067225838.1, WP_067230426.1, WP_067226788.1, WP_067230264.1, WP_082716826.1, WP_082717207.1, WP_067228781.1, WP_067227159.1, WP_067228269.1, WP_067228443.1, WP_067229469.1